EMBL GEMs Pedobacter ruber DSM 24536: Purine and Pyrimidine Biosynthesis
Organism: Pedobacter ruber DSM 24536
23 reactions and 23 genes.
The model file names no subsystems; reactions are grouped by the subsystem or pathway that their identifiers have in BiGG, VMH, KEGG or MetaCyc, so a group may be only a fragment of its pathway.

- L-Aspartate + GTP + IMP => N6-(1,2-Dicarboxyethyl)-AMP + GDP + 2 H+ + Phosphate in the cytosol. Adenylosuccinate synthase (EC 6.3.4.4), encoded by WP_090700402.1.
- N6-(1,2-Dicarboxyethyl)-AMP <=> AMP + Fumarate in the cytosol. Adenylsuccinate lyase (EC 4.3.2.2), encoded by WP_090703945.1.
- (S)-2-[5-Amino-1-(5-phospho-D-ribosyl)imidazole-4-carboxamido]succinate <=> 5-Amino-1-(5-Phospho-D-ribosyl)imidazole-4-carboxamide + Fumarate in the cytosol. Adenylosuccinate lyase (EC 4.3.2.2), encoded by WP_090703945.1.
- 10-Formyltetrahydrofolate + 5-Amino-1-(5-Phospho-D-ribosyl)imidazole-4-carboxamide <=> 5-Formamido-1-(5-phospho-D-ribosyl)imidazole-4-carboxamide + 5,6,7,8-Tetrahydrofolate in the cytosol. Phosphoribosylaminoimidazolecarboxamide formyltransferase (EC 2.1.2.3), encoded by WP_090704499.1.
- H2O + IMP <=> 5-Formamido-1-(5-phospho-D-ribosyl)imidazole-4-carboxamide in the cytosol. IMP cyclohydrolase (EC 3.5.4.10), encoded by WP_090704499.1.
- 10-Formyltetrahydrofolate + N1-(5-Phospho-D-ribosyl)glycinamide <=> N2-Formyl-N1-(5-phospho-D-ribosyl)glycinamide + H+ + 5,6,7,8-Tetrahydrofolate in the cytosol. Phosphoribosylglycinamide formyltransferase (EC 2.1.2.2), encoded by WP_090704501.1.
- ATP + N2-Formyl-N1-(5-phospho-D-ribosyl)glycinamide + L-Glutamine + H2O => ADP + 2-(Formamido)-N1-(5-phospho-D-ribosyl)acetamidine + L-Glutamate + H+ + Phosphate in the cytosol. Phosphoribosylformylglycinamidine synthase (EC 6.3.5.3), encoded by WP_090701995.1.
- ATP + 2-(Formamido)-N1-(5-phospho-D-ribosyl)acetamidine => ADP + 5-amino-1-(5-phospho-D-ribosyl)imidazole + 2 H+ + Phosphate in the cytosol. Phosphoribosylaminoimidazole synthase (EC 6.3.3.1), encoded by WP_090703766.1 or WP_090707138.1.
- L-Aspartate + Carbamoyl phosphate => N-Carbamoyl-L-aspartate + H+ + Phosphate in the cytosol. Aspartate carbamoyltransferase (EC 2.1.3.2), encoded by WP_090700469.1.
- (S)-Dihydroorotate + H2O <=> N-Carbamoyl-L-aspartate + H+ in the cytosol. Dihydroorotase (EC 3.5.2.3), encoded by WP_090698846.1 or WP_090699026.1 or WP_090704111.1 or WP_090704790.1 or WP_090705156.1.
- ATP + L-Glutamine + H2O + UTP => ADP + CTP + L-Glutamate + 2 H+ + Phosphate in the cytosol. CTP synthase (glutamine) (EC 6.3.4.2), encoded by WP_090704172.1.
- (S)-Dihydroorotate + Ubiquinone-8 => Orotate + Ubiquinol-8 in the cytosol. Dihydoorotic acid dehydrogenase (quinone8), encoded by WP_090706673.1.
- Orotidine 5'-phosphate + Diphosphate <=> Orotate + 5-Phospho-alpha-D-ribose 1-diphosphate in the cytosol. Orotate phosphoribosyltransferase (EC 2.4.2.10), encoded by WP_090705201.1.
- L-Glutamine + H2O + 5-Phospho-alpha-D-ribose 1-diphosphate => L-Glutamate + Diphosphate + 5-Phospho-beta-D-ribosylamine in the cytosol. Glutamine phosphoribosyldiphosphate amidotransferase (EC 2.4.2.14), encoded by WP_090700635.1.
- ATP + Glycine + 5-Phospho-beta-D-ribosylamine <=> ADP + N1-(5-Phospho-D-ribosyl)glycinamide + H+ + Phosphate in the cytosol. Phosphoribosylglycinamide synthase (EC 6.3.4.13), encoded by WP_090707138.1.
- (S)-Dihydroorotate + Menaquinone 8 => Menaquinol 8 + Orotate in the cytosol. Dihydroorotic acid (menaquinone-8), encoded by WP_090706673.1.
- (S)-Dihydroorotate + O2 => Hydrogen peroxide + Orotate in the cytosol. Dihydoorotic acid dehydrogenase  irreversible (EC 1.3.99.11), encoded by WP_090706673.1.
- H2O + IMP + Nicotinamide adenine dinucleotide => H+ + Nicotinamide adenine dinucleotide - reduced + Xanthosine 5'-phosphate in the cytosol. IMP dehydrogenase (EC 1.1.1.205), encoded by WP_090697750.1 or WP_090705767.1.
- ATP + Ammonium + Xanthosine 5'-phosphate => AMP + GMP + 2 H+ + Diphosphate in the cytosol. GMP synthase (EC 6.3.5.2), encoded by WP_090700613.1.
- DATP + GMP <=> DADP + GDP in the cytosol. Guanylate kinase  GMPdATP (EC 2.7.4.8), encoded by WP_090702798.1.
- ATP + L-Glutamine + H2O + Xanthosine 5'-phosphate => AMP + L-Glutamate + GMP + 2 H+ + Diphosphate in the cytosol. GMP synthase (EC 6.3.5.2), encoded by WP_090700613.1.
- H+ + Orotidine 5'-phosphate => CO2 + UMP in the cytosol. Orotidine-5'-phosphate decarboxylase (EC 4.1.1.23), encoded by WP_090701919.1.
- 5-amino-1-(5-phospho-D-ribosyl)imidazole-4-carboxylate + L-Aspartate + ATP => (S)-2-[5-Amino-1-(5-phospho-D-ribosyl)imidazole-4-carboxamido]succinate + ADP + H+ + Phosphate in the cytosol. Phosphoribosylaminoimidazolesuccinocarboxamide synthase (EC 6.3.2.6), encoded by WP_090705887.1.